# Nucleocytoplasmic transport - Alnus glutinosa (common alder)
KEGG pathway aglu03013
Organism: Alnus glutinosa (common alder) (Eukaryotes > Plants > Eudicots > Birch family)
Genes are placed on KEGG's reference pathway by orthology. The organism may not use every step.
Class: Genetic Information Processing > Translation

## Genes
* 133874236: aladin [K14320]
* 133871183: zinc finger CCCH domain-containing protein 46 [K14321]
* 133865706: mRNA export factor GLE1 isoform X1 [K18723]
* 133872969: DEAD-box ATP-dependent RNA helicase 38 [K18655; EC 5.6.2.7]
* 133863933: protein RAE1 [K14298]
* 133854053: nuclear pore complex protein NUP98A [K14297]
* 133854101: nuclear pore complex protein NUP98A-like isoform X1 [K14297]
* 133862950: nuclear pore complex protein NUP96 [K14297]
* 133878303: nuclear pore complex protein NUP214 isoform X1 [K14317]
* 133864314: nuclear pore complex protein NUP88 [K14318]
* 133852021: RAN GTPase-activating protein 1 [K14319]
* 133882261: RAN GTPase-activating protein 2 [K14319]
* 133864241: SUMO-conjugating enzyme SCE1 [K10577]
* 133865331: SUMO-conjugating enzyme SCE1-like [K10577]
* 133876166: nuclear pore complex protein NUP160 isoform X1 [K14303]
* 133870390: nuclear pore complex protein NUP85 isoform X1 [K14304]
* 133864138: protein transport protein SEC13 homolog B [K14004]
* 133863609: nuclear pore complex protein NUP107 isoform X1 [K14301]
* 133860649: nuclear pore complex protein NUP133 [K14300]
* 133854344: protein SEH1 [K14299]
* 133865223: nuclear pore complex protein NUP43 [K14305]
* 133879555: nuclear pore complex protein NUP62-like isoform X1 [K14306]
* 133879693: nuclear pore complex protein NUP62-like isoform X1 [K14306]
* 133865038: nuclear pore complex protein NUP58 [K14307]
* 133858383: nuclear pore complex protein NUP54 [K14308]
* 133857179: nuclear pore complex protein NUP205 isoform X1 [K14310]
* 133881919: uncharacterized protein LOC133881919 [K14311]
* 133877292: nuclear pore complex protein NUP155 [K14312]
* 133873037: nuclear pore complex protein NUP93A-like [K14309]
* 133864829: nuclear pore complex protein NUP35 [K14313]
* 133868565: uncharacterized protein LOC133868565 [K14315]
* 133859897: nuclear pore complex protein GP210 [K14314]
* 133859182: uncharacterized protein LOC133859182 [K20724]
* 133860449: uncharacterized protein LOC133860449 [K20724]
* 133865732: nuclear-pore anchor isoform X1 [K09291]
* 133854298: uncharacterized protein LOC133854298 isoform X1 [K14295]
* 133851348: importin subunit alpha-4 [K15042]
* 133851354: importin subunit alpha-1-like [K15042]
* 133852338: importin subunit alpha-like [K15042]
* 133873735: importin subunit alpha-9 [K15042]
* 133881178: importin subunit alpha-2 [K15042]
* 133854036: importin subunit beta-1-like [K14293]
* 133857067: importin subunit beta-1 [K14293]
* 133872981: importin subunit beta-1 [K14293]
* 133880977: transportin-1 isoform X1 [K18752]
* 133859495: transportin MOS14 isoform X1 [K15436]
* 133875268: transportin MOS14 [K15436]
* 133881643: uncharacterized protein LOC133881643 [K20221]
* 133860504: uncharacterized protein LOC133860504 [K20222]
* 133861411: uncharacterized protein LOC133861411 isoform X1 [K20222]
* 133872649: uncharacterized protein LOC133872649 [K20222]
* 133877248: uncharacterized protein LOC133877248 [K20222]
* 133876186: importin beta-like SAD2 [K20223]
* 133870355: uncharacterized protein LOC133870355 isoform X1 [K20224]
* 133873729: uncharacterized protein LOC133873729 [K25201]
* 133875209: uncharacterized protein LOC133875209 [K13151]
* 133853146: protein EXPORTIN 1A [K14290]
* 133862863: exportin-2 [K18423]
* 133864145: exportin-T isoform X1 [K14288]
* 133851185: uncharacterized protein LOC133851185 isoform X1 [K25203]
* 133851247: protein HASTY 1 isoform X1 [K14289]
* 133878882: uncharacterized protein LOC133878882 isoform X1 [K18460]
* 133857290: GTP-binding nuclear protein Ran-3-like [K07936]
* 133870342: GTP-binding nuclear protein Ran1A-like [K07936]
* 133870343: GTP-binding nuclear protein Ran-3 [K07936]
* 133877046: elongation factor 1-alpha [K03231]
* 133877047: elongation factor 1-alpha [K03231]
* 133877048: elongation factor 1-alpha [K03231]
* 133877049: elongation factor 1-alpha [K03231]
* 133877050: elongation factor 1-alpha [K03231]
* 133878617: elongation factor 1-alpha [K03231]
* 133866627: uncharacterized protein LOC133866627 isoform X1 [K14291]
* 133877659: nuclear cap-binding protein subunit 1 [K12882]
* 133861793: nuclear cap-binding protein subunit 2 [K12883]
* 133882184: uncharacterized protein LOC133882184 [K07562]
* 133878446: RNA-binding protein Y14 [K12876]
* 133878660: protein mago nashi homolog [K12877]
* 133882128: eukaryotic initiation factor 4A-3 isoform X1 [K13025; EC 5.6.2.7]
* 133856977: uncharacterized protein LOC133856977 [K12875]
* 133854424: histone deacetylase complex subunit SAP18-like [K14324]
* 133863866: histone deacetylase complex subunit SAP18 [K14324]
* 133856953: serine/arginine-rich splicing factor SR45 [K14325]
* 133860355: serine/arginine-rich splicing factor SR45-like [K14325]
* 133860923: serine/arginine-rich splicing factor SR45-like isoform X1 [K14325]
* 133861648: serine/arginine-rich splicing factor SR45-like isoform X1 [K14325]
* 133861676: serine/arginine-rich splicing factor SR45-like [K14325]
* 133870184: serine/arginine-rich splicing factor SR45-like [K14325]
* 133882562: uncharacterized protein LOC133882562 [K13114]
* 133859397: THO complex subunit 4D-like [K12881]
* 133863787: THO complex subunit 4B-like [K12881]
* 133878558: THO complex subunit 4A [K12881]
* 133855033: regulator of nonsense transcripts 1 homolog isoform X1 [K14326; EC 5.6.2.5, 5.6.2.3]
* 133862845: regulator of nonsense transcripts UPF2 [K14327]
* 133861976: regulator of nonsense transcripts UPF3 [K14328]
* 133881613: regulator of nonsense transcripts UPF3-like [K14328]
* 133863029: DEAD-box ATP-dependent RNA helicase 15-like [K12812; EC 5.6.2.7]
* 133870741: DEAD-box ATP-dependent RNA helicase 15 [K12812; EC 5.6.2.7]
* 133878568: uncharacterized protein LOC133878568 isoform X1 [K13171]
* 133880903: partner of Y14 and mago [K14294]
* 133879530: THO complex subunit 1 isoform X1 [K12878]
* 133854652: THO complex subunit 2 [K12879]
* 133865797: THO complex subunit 5A [K13174]
* 133855168: THO complex subunit 7A [K13176]
* 133875444: THO complex subunit 3 [K12880]
